A KEGG organism pathway
Organism: Pyrenophora tritici-repentis (Eukaryotes > Fungi > Ascomycetes > Dothideomycetes)
The steps and any description are KEGG's general ones. This genome's genes are matched to them by orthology.

Genes:
- PtrM4_012580 (6339713): (RefSeq) Class 2 transcription repressor NC2, beta subunit (Dr1) [K02326; EC 2.7.7.7]
- PtrM4_083740 (6348317): transcription initiation factor TFIID/TFIIF subunit [K03140]
- PtrM4_111710 (6343557): (RefSeq) TIP49, DNA helicase TIP49, TBP-interacting protein [K04499; EC 5.6.2.4]
- PtrM4_046950 (6344494): (RefSeq) ubiquitin carboxyl-terminal hydrolase 2 [K05610; EC 3.4.19.12]
- PtrM4_079630 (6348857): (RefSeq) ubiquitin carboxyl-terminal hydrolase 2 [K05610; EC 3.4.19.12]
- PtrM4_080420 (6348925): (RefSeq) AcuC, Deacetylase [K06067; EC 3.5.1.98]
- PtrM4_131800 (6349208): transformation/transcription domain-associated protein [K08874]
- PtrM4_131450 (6349177): histone-binding protein RBBP4 [K10752]
- PtrM4_013920 (6338597): histone H2A [K11251]
- PtrM4_069080 (6341508): histone H2A [K11251]
- PtrM4_036630 (6347444): (RefSeq) SAS2, Histone acetyltransferase (MYST family) [K11304; EC 2.3.1.48]
- PtrM4_009350 (6340134): enhancer of polycomb-like protein [K11322]
- PtrM4_088110 (6342662): DNA methyltransferase 1-associated protein 1 [K11324]
- PtrM4_093330 (6342195): (RefSeq) TIP49, DNA helicase TIP49, TBP-interacting protein [K11338; EC 5.6.2.3]
- PtrM4_102580 (6344274): mortality factor 4-like protein 1 [K11339]
- PtrM4_006230 (90953899): YEATS domain-containing protein 4 [K11341]
- PtrM4_140990 (6345864): chromatin modification-related protein EAF6 [K11344]
- PtrM4_049270 (6344702): actin-related protein 4 [K11400]
- PtrM4_022620 (6338715): SWI/SNF-related matrix-associated actin-dependent regulator of chromatin subfamily B member 1 [K11648]
- PtrM4_121430 (6343356): SWI/SNF-related matrix-associated actin-dependent regulator of chromatin subfamily C [K11649]
- PtrM4_018880 (6338874): SWI/SNF-related matrix-associated actin-dependent regulator of chromatin subfamily D [K11650]
- PtrM4_028640 (6339946): SWI/SNF-related matrix-associated actin-dependent regulator of chromatin subfamily A member 5 [K11654; EC 5.6.2.-]
- PtrM4_035990 (6347398): SWI/SNF-related matrix-associated actin-dependent regulator of chromatin subfamily A member 5 [K11654; EC 5.6.2.-]
- PtrM4_117510 (6343037): helicase SRCAP/SWR1 [K11661; EC 5.6.2.-]
- PtrM4_150210 (6346524): actin-related protein 6 [K11662]
- PtrM4_069260 (6341524): zinc finger HIT domain-containing protein 1 [K11663]
- PtrM4_130600 (6349105): FHA domain protein [K11664]
- PtrM4_014030 (6339740): chromatin-remodeling ATPase INO80 [K11665; EC 5.6.2.-]
- PtrM4_150560 (6346492): INO80 complex subunit C [K11667]
- PtrM4_150580 (6346490): actin-related protein 5 [K11672]
- PtrM4_149180 (6346599): actin-related protein 8 [K11673]
- PtrM4_110550 (6343671): Ino eighty subunit 2 [K11676]

The pathway described above: ATP-dependent chromatin remodeling - Pyrenophora tritici-repentis
KEGG pathway ptrr03082
Class: Genetic Information Processing > Chromosome
